A KEGG organism pathway
Organism: Rhipicephalus microplus (southern cattle tick) (Eukaryotes > Animals > other Arthropods > Chelicerates)
Genes are placed on KEGG's reference pathway by orthology. The organism may not use every step.

Reaction sequence 1
(1) UDP => dUDP. dUDP + Thioredoxin disulfide + H2O <=> Thioredoxin + UDP (R02018, EC 1.17.4.1). Catalysed by ribonucleoside-diphosphate reductase subunit M1: RnrL (119178989); ribonucleoside-diphosphate reductase subunit M2: RnrS (119163338).
(2) dUDP <=> dUTP. ATP + dUDP <=> ADP + dUTP (R02331, EC 2.7.4.6). Catalysed by nucleoside-diphosphate kinase: awd (119180225), 119170207, 119170325, 119187341, nmdyn-D6 (119163657), nmdyn-D7 (119177806), 119179593.
(3) dUTP => dUMP. dUTP + H2O <=> dUMP + Diphosphate (R02100, EC 3.6.1.23). Catalysed by dUTP diphosphatase: dUTPase (119172070).
(4) dUMP => dTMP. dUMP + 5,10-Methylenetetrahydrofolate <=> Dihydrofolate + dTMP (R02101, EC 2.1.1.45). Catalysed by thymidylate synthase: Ts (119174459).
(5) dTMP => dTDP. ATP + dTMP <=> ADP + dTDP (R02094, EC 2.7.4.9). Catalysed by dTMP kinase: 119172051.
(6) dTDP <=> dTTP. ATP + dTDP <=> ADP + dTTP (R02093, EC 2.7.4.6). Catalysed by nucleoside-diphosphate kinase: awd, 119170207, 119170325, 119187341, nmdyn-D6, nmdyn-D7, 119179593.

Reaction sequence 2
(1) UMP <=> UDP. ATP + UMP <=> ADP + UDP (R00158, EC 2.7.4.14). Catalysed by UMP-CMP kinase: Cmpk (119181294).
(2) UDP <=> UTP. ATP + UDP <=> ADP + UTP (R00156, EC 2.7.4.6). Catalysed by nucleoside-diphosphate kinase: awd, 119170207, 119170325, 119187341, nmdyn-D6, nmdyn-D7, 119179593.
(3) UTP => CTP. ATP + UTP + Ammonia <=> ADP + Orthophosphate + CTP (R00571, EC 6.3.4.2). Catalysed by CTP synthase: Ctps (119174670). Alternatively: ATP + UTP + L-Glutamine + H2O <=> ADP + Orthophosphate + CTP + L-Glutamate (R00573, EC 6.3.4.2). Catalysed by CTP synthase: Ctps.
(4) CTP <=> CDP. ATP + CDP <=> ADP + CTP (R00570, EC 2.7.4.6). Catalysed by nucleoside-diphosphate kinase: awd, 119170207, 119170325, 119187341, nmdyn-D6, nmdyn-D7, 119179593.

Reaction sequence 3 (genes listed for only part of it)
(1) Uracil <=> 5,6-Dihydrouracil. 5,6-Dihydrouracil + NADP+ <=> Uracil + NADPH + H+ (R00978, EC 1.3.1.2). Catalysed by dihydropyrimidine dehydrogenase (NADP+): su(r) (119181419).
(2) 5,6-Dihydrouracil <=> 3-Ureidopropionate. Reaction R02269. No gene is listed for this step.
(3) 3-Ureidopropionate => beta-Alanine. 3-Ureidopropionate + H2O <=> beta-Alanine + CO2 + Ammonia (R00905, EC 3.5.1.6). Catalysed by beta-ureidopropionase: pyd3 (119176098).
(4) New starting compound: Thymine <=> (R)-5,6-Dihydrothymine. (R)-5,6-Dihydrothymine + NADP+ <=> Thymine + NADPH + H+ (R01415, EC 1.3.1.2). Catalysed by dihydropyrimidine dehydrogenase (NADP+): su(r).
(5) (R)-5,6-Dihydrothymine <=> (R)-3-Ureidoisobutyrate. Reaction R03055. No gene is listed for this step.
(6) (R)-3-Ureidoisobutyrate => (R)-3-Amino-2-methylpropanoate. (R)-3-Ureidoisobutyrate + H2O <=> (R)-3-Amino-2-methylpropanoate + CO2 + Ammonia (R04666, EC 3.5.1.6). Catalysed by beta-ureidopropionase: pyd3.

Reaction sequence 4
(1) ADP => dADP. dADP + Thioredoxin disulfide + H2O <=> Thioredoxin + ADP (R02017, EC 1.17.4.1). Catalysed by ribonucleoside-diphosphate reductase subunit M1: RnrL; ribonucleoside-diphosphate reductase subunit M2: RnrS.
(2) dADP => dATP. ATP + dADP <=> ADP + dATP (R01137, EC 2.7.4.6). Catalysed by nucleoside-diphosphate kinase: awd, 119170207, 119170325, 119187341, nmdyn-D6, nmdyn-D7, 119179593.
(3) New starting compound: GDP => dGDP. dGDP + Thioredoxin disulfide + H2O <=> GDP + Thioredoxin (R02019, EC 1.17.4.1). Catalysed by ribonucleoside-diphosphate reductase subunit M1: RnrL; ribonucleoside-diphosphate reductase subunit M2: RnrS.
(4) dGDP => dGTP. ATP + dGDP <=> ADP + dGTP (R01857, EC 2.7.4.6). Catalysed by nucleoside-diphosphate kinase: awd, 119170207, 119170325, 119187341, nmdyn-D6, nmdyn-D7, 119179593.
(5) New starting compound: CDP => dCDP. dCDP + Thioredoxin disulfide + H2O <=> Thioredoxin + CDP (R02024, EC 1.17.4.1). Catalysed by ribonucleoside-diphosphate reductase subunit M1: RnrL; ribonucleoside-diphosphate reductase subunit M2: RnrS.
(6) dCDP <=> dCTP. ATP + dCDP <=> ADP + dCTP (R02326, EC 2.7.4.6). Catalysed by nucleoside-diphosphate kinase: awd, 119170207, 119170325, 119187341, nmdyn-D6, nmdyn-D7, 119179593.
(7) New starting compound: UDP => dUDP. Reaction R02018 (RnrL, RnrS), as in step 1 of reaction sequence 1.
(8) dUDP <=> dUTP. Reaction R02331 (awd, 119170207, 119170325, 119187341, nmdyn-D6, nmdyn-D7, 119179593), as in step 2 of reaction sequence 1.

Reaction sequence 5
(1) L-Glutamine => Carbamoyl phosphate. 2 ATP + L-Glutamine + HCO3- + H2O <=> 2 ADP + Orthophosphate + L-Glutamate + Carbamoyl phosphate (R00575, EC 6.3.5.5). Catalysed by carbamoyl-phosphate synthase / aspartate carbamoyltransferase / dihydroorotase: r (142771964).
(2) Carbamoyl phosphate => N-Carbamoyl-L-aspartate. Carbamoyl phosphate + L-Aspartate <=> Orthophosphate + N-Carbamoyl-L-aspartate (R01397, EC 2.1.3.2). Catalysed by carbamoyl-phosphate synthase / aspartate carbamoyltransferase / dihydroorotase: r.
(3) N-Carbamoyl-L-aspartate <=> (S)-Dihydroorotate. (S)-Dihydroorotate + H2O <=> N-Carbamoyl-L-aspartate (R01993, EC 3.5.2.3). Catalysed by carbamoyl-phosphate synthase / aspartate carbamoyltransferase / dihydroorotase: r.
(4) (S)-Dihydroorotate <=> Orotate. (S)-Dihydroorotate + Quinone <=> Orotate + Hydroquinone (R01868, EC 1.3.5.2). Catalysed by dihydroorotate dehydrogenase: Dhod (119171874).
(5) Orotate + 5-Phospho-alpha-D-ribose 1-diphosphate <=> Orotidine 5'-phosphate. Orotidine 5'-phosphate + Diphosphate <=> Orotate + 5-Phospho-alpha-D-ribose 1-diphosphate (R01870, EC 2.4.2.10). Catalysed by uridine monophosphate synthetase: 119180763.
(6) Orotidine 5'-phosphate => UMP. Orotidine 5'-phosphate <=> UMP + CO2 (R00965, EC 4.1.1.23). Catalysed by uridine monophosphate synthetase: 119180763.

Further reactions
UMP => Uridine. UMP + H2O <=> Uridine + Orthophosphate (R00963, EC 3.1.3.5). Catalysed by 5'-nucleotidase: Nt5b (119175815), 119177005; 5'-nucleotidase: 119169519, 119180204, 119174065, 119166172, 119166189, 119166683, 119166693, 119179222, 119179510.
Uridine => UMP. ATP + Uridine <=> ADP + UMP (R00964, EC 2.7.1.48). Catalysed by uridine kinase: Uck (119160985), l(2)k01209 (119163289).
Uracil <=> Pseudouridine 5'-phosphate. Uracil + D-Ribose 5-phosphate <=> Pseudouridine 5'-phosphate + H2O (R01055, EC 4.2.1.70). Catalysed by pseudouridylate synthase / pseudouridine kinase: 119169183.
Uridine => UMP. UTP + Uridine <=> UDP + UMP (R00967). Catalysed by uridine kinase: Uck, l(2)k01209.
Uridine => UMP. GTP + Uridine <=> GDP + UMP (R00968, EC 2.7.1.48). Catalysed by uridine kinase: Uck, l(2)k01209.
Uridine => UMP. ITP + Uridine <=> IDP + UMP (R00970). Catalysed by uridine kinase: Uck, l(2)k01209.
Uridine <=> Uracil. Uridine + Orthophosphate <=> Uracil + alpha-D-Ribose 1-phosphate (R01876, EC 2.4.2.3). Catalysed by uridine phosphorylase: 119171861, 119179304, 119179461.
Uridine => UMP. dGTP + Uridine <=> dGDP + UMP (R01880). Catalysed by uridine kinase: Uck, l(2)k01209.
Uridine => UMP. dTTP + Uridine <=> dTDP + UMP (R02097). Catalysed by uridine kinase: Uck, l(2)k01209.
Uridine => UMP. dCTP + Uridine <=> dCDP + UMP (R02327). Catalysed by uridine kinase: Uck, l(2)k01209.
Uridine => UMP. dUTP + Uridine <=> dUDP + UMP (R02332). Catalysed by uridine kinase: Uck, l(2)k01209.
UDP => UMP. UDP + H2O <=> UMP + Orthophosphate (R00155, EC 3.6.1.6). Catalysed by soluble calcium-activated nucleotidase 1: 119180151.
dUMP => dUDP. ATP + dUMP <=> ADP + dUDP (R02098, EC 2.7.4.9). Catalysed by dTMP kinase: 119172051.
dUMP => Deoxyuridine. dUMP + H2O <=> Deoxyuridine + Orthophosphate (R02102, EC 3.1.3.5, 3.1.3.89). Catalysed by 5'-nucleotidase: Nt5b, 119177005; 5'-deoxynucleotidase: 119174374; 5'-nucleotidase: 119169519, 119180204, 119174065, 119166172, 119166189, 119166683, 119166693, 119179222, 119179510.
Deoxyuridine => dUMP. ATP + Deoxyuridine <=> ADP + dUMP (R02099, EC 2.7.1.21). Catalysed by thymidine kinase: dnk (119176137), 119179726.
Deoxyuridine <=> Uracil. Deoxyuridine + Orthophosphate <=> Uracil + 2-Deoxy-D-ribose 1-phosphate (R02484, EC 2.4.2.3). Catalysed by uridine phosphorylase: 119171861, 119179304, 119179461.
dTMP => Thymidine. dTMP + H2O <=> Thymidine + Orthophosphate (R01569, EC 3.1.3.5, 3.1.3.89). Catalysed by 5'-nucleotidase: Nt5b, 119177005; 5'-deoxynucleotidase: 119174374; 5'-nucleotidase: 119169519, 119180204, 119174065, 119166172, 119166189, 119166683, 119166693, 119179222, 119179510.
Thymidine => dTMP. ATP + Thymidine <=> ADP + dTMP (R01567, EC 2.7.1.21). Catalysed by thymidine kinase: dnk, 119179726.
dTTP => dTMP. dTTP + H2O <=> dTMP + Diphosphate (R11323, EC 3.6.1.9). Catalysed by ectonucleotide pyrophosphatase/phosphodiesterase family member 1/3: 119163409.
UTP => UMP. UTP + H2O <=> UMP + Diphosphate (R00662, EC 3.6.1.9). Catalysed by ectonucleotide pyrophosphatase/phosphodiesterase family member 1/3: 119163409.
CTP => CMP. CTP + H2O <=> CMP + Diphosphate (R00515, EC 3.6.1.9). Catalysed by ectonucleotide pyrophosphatase/phosphodiesterase family member 1/3: 119163409.
Cytidine => CMP. ATP + Cytidine <=> ADP + CMP (R00513, EC 2.7.1.48). Catalysed by uridine kinase: Uck, l(2)k01209.
CMP => Cytidine. CMP + H2O <=> Cytidine + Orthophosphate (R00511, EC 3.1.3.5, 3.1.3.91). Catalysed by 5'-nucleotidase: Nt5b, 119177005; 5'-nucleotidase: 119169519, 119180204, 119174065, 119166172, 119166189, 119166683, 119166693, 119179222, 119179510; 7-methylguanosine nucleotidase: cN-IIIB (119175884).
Cytidine => CMP. UTP + Cytidine <=> UDP + CMP (R00516). Catalysed by uridine kinase: Uck, l(2)k01209.
CMP <=> CDP. ATP + CMP <=> ADP + CDP (R00512, EC 2.7.4.14). Catalysed by UMP-CMP kinase: Cmpk.
dCTP => dCMP. dCTP + H2O <=> dCMP + Diphosphate (R01668, EC 3.6.1.12). Catalysed by dCTP diphosphatase: 119161364.
dCMP => dUMP. dCMP + H2O <=> dUMP + Ammonia (R01663, EC 3.5.4.12). Catalysed by dCMP deaminase: 119179841.
dCMP => Deoxycytidine. dCMP + H2O <=> Deoxycytidine + Orthophosphate (R01664, EC 3.1.3.5, 3.1.3.89). Catalysed by 5'-nucleotidase: Nt5b, 119177005; 5'-deoxynucleotidase: 119174374; 5'-nucleotidase: 119169519, 119180204, 119174065, 119166172, 119166189, 119166683, 119166693, 119179222, 119179510.
dCMP <=> dCDP. ATP + dCMP <=> ADP + dCDP (R01665, EC 2.7.4.14). Catalysed by UMP-CMP kinase: Cmpk.
2'-Deoxy-5-hydroxymethylcytidine-5'-diphosphate => 2'-Deoxy-5-hydroxymethylcytidine-5'-triphosphate. 2'-Deoxy-5-hydroxymethylcytidine-5'-diphosphate + ATP <=> 2'-Deoxy-5-hydroxymethylcytidine-5'-triphosphate + ADP (R00139, EC 2.7.4.6). Catalysed by nucleoside-diphosphate kinase: awd, 119170207, 119170325, 119187341, nmdyn-D6, nmdyn-D7, 119179593.
Deoxycytidine => Deoxyuridine. Deoxycytidine + H2O <=> Deoxyuridine + Ammonia (R02485, EC 3.5.4.5). Catalysed by cytidine deaminase: 119183800.
Cytidine => CMP. GTP + Cytidine <=> GDP + CMP (R00517, EC 2.7.1.48). Catalysed by uridine kinase: Uck, l(2)k01209.
Cytidine => CMP. dATP + Cytidine <=> dADP + CMP (R01548). Catalysed by uridine kinase: Uck, l(2)k01209.
Cytidine => Uridine. Cytidine + H2O <=> Uridine + Ammonia (R01878, EC 3.5.4.5). Catalysed by cytidine deaminase: 119183800.
Cytidine => CMP. dGTP + Cytidine <=> dGDP + CMP (R02091). Catalysed by uridine kinase: Uck, l(2)k01209.
Cytidine => CMP. dCTP + Cytidine <=> dCDP + CMP (R02371). Catalysed by uridine kinase: Uck, l(2)k01209.
Cytidine => CMP. dUTP + Cytidine <=> dUDP + CMP (R02372). Catalysed by uridine kinase: Uck, l(2)k01209.
Pseudouridine => Pseudouridine 5'-phosphate. ATP + Pseudouridine <=> ADP + Pseudouridine 5'-phosphate (R03315, EC 2.7.1.83). Catalysed by pseudouridylate synthase / pseudouridine kinase: 119169183.

Name of this pathway: Pyrimidine metabolism - Rhipicephalus microplus (southern cattle tick)
KEGG pathway rmp00240
Class: Metabolism > Nucleotide metabolism

Modules complete in this genome
Pyrimidine degradation, uracil => beta-alanine, thymine => 3-aminoisobutanoate (M00046)
Pyrimidine ribonucleotide biosynthesis, UMP => UDP/UTP,CDP/CTP (M00052)
Deoxyribonucleotide biosynthesis, ADP/GDP/CDP/UDP => dATP/dGTP/dCTP/dUTP (M00053)
Pyrimidine deoxyribonucleotide biosynthesis, UDP => dTTP (M00938)
